Pcarneum (Penicillium-GEMs): phosphopantothenate biosynthesis I
Organism: Penicillium carneum
3 reactions and 6 genes.
The model file names no subsystems; reactions are grouped by the subsystem or pathway that their identifiers have in BiGG, VMH, KEGG or MetaCyc, so a group may be only a fragment of its pathway.

1. no name ENZRXN3O-91
   a 5,10-methylene-tetrahydrofolate + H2O + 3-methyl-2-oxobutanoate → 2-dehydropantoate + a tetrahydrofolate  (CCO-CYTOSOL)
   Genes: PcarLCP05634S0394-1g06826 or PcarLCP05634S0412-1g07005

2. no name 2-DEHYDROPANTOATE-REDUCT-ENZRXN
   2-dehydropantoate + NADPH + H+ → (R)-pantoate + NADP+  (CCO-CYTOSOL)
   Genes: PcarLCP05634S0401-3g06897 or PcarLCP05634S0042-3g01403 or PcarLCP05634S0957-1g10393

3. no name ENZRXN3O-1252
   beta-alanine + (R)-pantoate + ATP → diphosphate + H+ + AMP + (R)-pantothenate  (CCO-CYTOSOL)
   Genes: PcarLCP05634S0309-1g05911